Organism: Chiloscyllium punctatum. Proteins placed by automatic annotation (unreviewed entries).

Member: NADP-retinol dehydrogenase (EC 1.1.1.300). Genes: chiPu_0004766 (A0A401S7N9)
  all-trans-retinol + NADP(+) = all-trans-retinal + NADPH + H(+) [RHEA:25033]

Pathway: retinol metabolism (cofactor metabolism) in Chiloscyllium punctatum.
